228230.4 (emmamglass/ProbioticsAndWomensHealth): alpha-Linolenic acid metabolism
Organism: Mycolicibacterium canariasense
6 reactions and 6 genes.
The model file names no subsystems; reactions are grouped by the subsystem or pathway that their identifiers have in BiGG, VMH, KEGG or MetaCyc, so a group may be only a fragment of its pathway.
Gene identifiers with a prefix, such as mgro:FZ046_22955, appear to be sequence matches in KEGG and can belong to other species.

reaction | equation | compartment | EC | gene rule | PMID
rxn07686_c: rxn07686 | FAD + OPC4-CoA <-> trans-2-Enoyl-OPC4-CoA + FADH2 | cytosol | 1.3.3.6 | mgro:FZ046_22955 or cdo:CDOO_09020 | -
rxn07678_c: rxn07678 | OPC8-CoA + FAD <-> trans-2-Enoyl-OPC8-CoA + FADH2 | cytosol | 1.3.3.6 | mgro:FZ046_22955 or cdo:CDOO_09020 | -
rxn07682_c: rxn07682 | OPC6-CoA + FAD <-> trans-2-Enoyl-OPC6-CoA + FADH2 | cytosol | 1.3.3.6 | mgro:FZ046_22955 or cdo:CDOO_09020 | -
rxn07689_c: rxn07689 | (+)-7-Isojasmonic acid CoA + Acetyl-CoA <-> 3-Oxo-OPC4-CoA + CoA | cytosol | 2.3.1.16 | myn:MyAD_19520 or mft:XA26_46290 or myn:MyAD_21250 or mft:XA26_28200 | -
rxn07681_c: rxn07681 | OPC6-CoA + Acetyl-CoA <-> 3-Oxo-OPC8-CoA + CoA | cytosol | 2.3.1.16 | myn:MyAD_19520 or mft:XA26_46290 or myn:MyAD_21250 or mft:XA26_28200 | -
rxn07685_c: rxn07685 | OPC4-CoA + Acetyl-CoA <-> 3-Oxo-OPC6-CoA + CoA | cytosol | 2.3.1.16 | myn:MyAD_19520 or mft:XA26_46290 or myn:MyAD_21250 or mft:XA26_28200 | -